Spliceosome - Dendrobium catenatum
KEGG pathway dct03040
Organism: Dendrobium catenatum (Eukaryotes > Plants > Monocots > Orchid family)
Derived from the reference map by orthology, which does not show that the pathway is active here.
Class: Genetic Information Processing > Transcription

Genes:
114579222: U1 spliceosomal RNA [K14276]
114579470: U1 spliceosomal RNA [K14276]
114579389: U1 spliceosomal RNA [K14276]
114581080: U1 spliceosomal RNA [K14276]
114580905: U2 spliceosomal RNA [K14277]
114579393: U2 spliceosomal RNA [K14277]
114579301: U2 spliceosomal RNA [K14277]
114580188: U2 spliceosomal RNA [K14277]
114579569: U4 spliceosomal RNA [K14278]
114579348: U5 spliceosomal RNA [K14279]
114579349: U5 spliceosomal RNA [K14279]
114580628: U5 spliceosomal RNA [K14279]
114580190: U5 spliceosomal RNA [K14279]
114580842: U6 spliceosomal RNA [K14280]
114579244: U6 spliceosomal RNA [K14280]
114579667: U6 spliceosomal RNA [K14280]
114579669: U6 spliceosomal RNA [K14280]
114580957: U6 spliceosomal RNA [K14280]
114581232: U6 spliceosomal RNA [K14280]
110115381: DEAD-box ATP-dependent RNA helicase 42 [K12811; EC 5.6.2.7]
110095491: DEAD-box ATP-dependent RNA helicase 56 [K12812; EC 5.6.2.7]
110100224: DEAD-box ATP-dependent RNA helicase 56 isoform X1 [K12812; EC 5.6.2.7]
110091947: pre-mRNA-splicing factor ATP-dependent RNA helicase DEAH1 [K12813; EC 5.6.2.6]
110094953: pre-mRNA-splicing factor ATP-dependent RNA helicase DEAH7 isoform X1 [K12815; EC 5.6.2.6]
110102099: pre-mRNA-processing factor 17 [K12816]
110096884: pre-mRNA-splicing factor 18 [K12817]
110099181: ATP-dependent RNA helicase DEAH11, chloroplastic [K12818; EC 5.6.2.6]
110100287: probable pre-mRNA-splicing factor ATP-dependent RNA helicase DEAH4 [K12818; EC 5.6.2.6]
110103323: probable pre-mRNA-splicing factor ATP-dependent RNA helicase DEAH5 [K12818; EC 5.6.2.6]
110103587: pre-mRNA-splicing factor ATP-dependent RNA helicase DEAH10-like [K12818; EC 5.6.2.6]
110091910: probable pre-mRNA-splicing factor ATP-dependent RNA helicase DEAH5 [K12818; EC 5.6.2.6]
110115540: pre-mRNA-splicing factor ATP-dependent RNA helicase DEAH10 [K12818; EC 5.6.2.6]
110097935: pre-mRNA-splicing factor SLU7 [K12819]
110097827: probable pre-mRNA-splicing factor ATP-dependent RNA helicase DEAH2 isoform X1 [K12820; EC 5.6.2.6]
110097831: probable pre-mRNA-splicing factor ATP-dependent RNA helicase DEAH3 isoform X1 [K12820; EC 5.6.2.6]
110095769: small nuclear ribonucleoprotein-associated protein B' [K11086]
110099035: small nuclear ribonucleoprotein SmD1a [K11087]
110106941: small nuclear ribonucleoprotein Sm D2-like [K11096]
110098550: small nuclear ribonucleoprotein SmD3b [K11088]
110112762: small nuclear ribonucleoprotein SmD3b [K11088]
110100407: small nuclear ribonucleoprotein SmD3b-like [K11088]
110095220: small nuclear ribonucleoprotein E [K11097]
110111480: probable small nuclear ribonucleoprotein F isoform X1 [K11098]
110106768: probable small nuclear ribonucleoprotein G [K11099]
110096133: U1 small nuclear ribonucleoprotein 70 kDa [K11093]
110092453: U1 small nuclear ribonucleoprotein A-like [K11091]
110100663: U1 small nuclear ribonucleoprotein C-1 [K11095]
110102089: pre-mRNA-processing protein 40A isoform X1 [K12821]
110108818: RNA-binding protein 25 isoform X1 [K12822]
110102537: DEAD-box ATP-dependent RNA helicase 14 [K12823; EC 5.6.2.7]
110105299: DEAD-box ATP-dependent RNA helicase 20 isoform X2 [K12823; EC 5.6.2.7]
110093236: ATP-dependent RNA helicase-like protein DB10 [K12823; EC 5.6.2.7]
110110448: DEAD-box ATP-dependent RNA helicase 20 isoform X1 [K12823; EC 5.6.2.7]
110109895: DEAD-box ATP-dependent RNA helicase 46 [K12823; EC 5.6.2.7]
110102516: pre-mRNA-processing protein 40C isoform X1 [K12824]
110094086: transcription initiation factor TFIID subunit 15b isoform X1 [K13098]
110111822: U2 small nuclear ribonucleoprotein A' [K11092]
110093529: U2 small nuclear ribonucleoprotein B'' [K11094]
110106058: probable splicing factor 3A subunit 1 [K12825]
110114745: splicing factor 3A subunit 2 [K12826]
110113577: splicing factor SF3a60 homolog isoform X1 [K12827]
110108123: splicing factor 3B subunit 1 [K12828]
110115167: splicing factor 3B subunit 2 [K12829]
110109294: spliceosome-associated protein 130 A [K12830]
110095453: splicing factor 3B subunit 3 isoform X1 [K12830]
110103571: splicing factor 3B subunit 4 [K12831]
110092360: protein HSH49 isoform X1 [K12831]
110091928: uncharacterized protein At4g14342 [K12832]
110109023: splicing factor 3B subunit 6-like protein [K12833]
110099073: PHD finger-like domain-containing protein 5B [K12834]
110097840: PHD finger-like domain-containing protein 5B [K12834]
110097832: DEAD-box ATP-dependent RNA helicase 24 [K12835; EC 5.6.2.7]
110099445: splicing factor U2af small subunit B [K12836]
110100473: splicing factor U2af small subunit B-like [K12836]
110109909: splicing factor U2af large subunit B-like isoform X1 [K12837]
110093482: splicing factor U2AF 65 kDa subunit [K12837]
110099726: uncharacterized protein LOC110099726 isoform X1 [K12837]
110112224: splicing factor U2af large subunit B isoform X1 [K12837]
110105268: splicing factor U2af large subunit B-like isoform X1 [K12837]
110116097: survival of motor neuron-related-splicing factor 30 [K12839]
110111406: DNA-damage-repair/toleration protein DRT111, chloroplastic [K12840]
110113111: protein RRC1 [K12842]
110107052: sm-like protein LSM2 [K12621]
110102905: sm-like protein LSM3A [K12622]
110094288: probable U6 snRNA-associated Sm-like protein LSm4 [K12623]
110103825: probable U6 snRNA-associated Sm-like protein LSm4 [K12623]
110103273: sm-like protein LSM5 [K12624]
110103467: U6 snRNA-associated Sm-like protein LSm6 [K12625]
110109630: sm-like protein LSM7 [K12626]
110095255: sm-like protein LSM8 [K12627]
110098809: protein RDM16 isoform X1 [K12843]
110096159: U4/U6 small nuclear ribonucleoprotein PRP4-like protein [K12662]
110114484: peptidyl-prolyl cis-trans isomerase CYP22 [K09567; EC 5.2.1.8]
110108810: U4/U6 small nuclear ribonucleoprotein Prp31 homolog [K12844]
110093060: NHP2-like protein 1 [K12845]
110111443: U4/U6.U5 small nuclear ribonucleoprotein 27 kDa protein [K12846]
110100526: U4/U6.U5 tri-snRNP-associated protein 2 [K12847]
110102744: SART-1 family protein DOT2 [K11984]
110101638: zinc finger matrin-type protein 2 [K12848]
110102431: pre-mRNA-splicing factor 38 [K12849]
110116561: pre-mRNA splicing factor SR-like 1 isoform X1 [K12850]
110104447: LOW QUALITY PROTEIN: pre-mRNA splicing factor SR-like 1 [K12850]
110099492: 110 kDa U5 small nuclear ribonucleoprotein component CLO [K12852]
110105190: DExH-box ATP-dependent RNA helicase DExH12-like [K12854; EC 5.6.2.6]
110098255: protein STABILIZED1 [K12855]
110091980: pre-mRNA-processing-splicing factor 8A [K12856]
110096155: U5 small nuclear ribonucleoprotein 40 kDa protein [K12857]
110109675: DEAD-box ATP-dependent RNA helicase 21 [K12858; EC 5.6.2.7]
110112806: thioredoxin-like protein YLS8 [K12859]
110103709: thioredoxin-like protein YLS8 [K12859]
110106686: pre-mRNA-processing factor 19 isoform X1 [K10599; EC 2.3.2.27]
110103263: cell division cycle 5-like protein isoform X1 [K12860]
110104520: pre-mRNA-splicing factor SPF27 homolog [K12861]
110092241: protein pleiotropic regulatory locus 1 [K12862]
110101703: protein CWC15 homolog [K12863]
110103981: beta-catenin-like protein 1 [K12864]
110114126: heat shock cognate 70 kDa protein [K03283]
110105867: stromal 70 kDa heat shock-related protein, chloroplastic [K03283]
110108419: heat shock cognate 70 kDa protein 2 [K03283]
110109555: stromal 70 kDa heat shock-related protein, chloroplastic [K03283]
110115835: heat shock cognate 70 kDa protein 2 [K03283]
110099937: heat shock cognate 70 kDa protein 2 [K03283]
110113565: heat shock 70 kDa protein 3-like [K03283]
110113566: heat shock 70 kDa protein 3-like [K03283]
110113571: ribosome-associated molecular chaperone SSB1-like [K03283]
110113572: heat shock cognate 70 kDa protein 2-like [K03283]
110113589: endoplasmic reticulum chaperone BiP [K03283]
110104011: heat shock 70 kDa protein-like [K03283]
110100352: heat shock 70 kDa protein-like [K03283]
110102996: heat shock 70 kDa protein-like [K03283]
110112561: uncharacterized protein LOC110112561 isoform X1 [K12865]
110108028: SNW/SKI-interacting protein A [K06063]
110113825: pre-mRNA-splicing factor SYF1 [K12867]
110095302: pre-mRNA-splicing factor syf2 [K12868]
110101954: crooked neck-like protein 1 [K12869]
110100779: pre-mRNA-splicing factor ISY1 homolog [K12870]
110108394: peptidyl-prolyl cis-trans isomerase CYP18-2 isoform X1 [K12733; EC 5.2.1.8]
110096354: coiled-coil domain-containing protein 12 [K12871]
110111302: zinc finger CCCH domain-containing protein 40 [K12872]
110099806: zinc finger CCCH domain-containing protein 40-like [K12872]
110105761: protein BUD31 homolog 2 [K12873]
110102602: RNA helicase aquarius [K12874]
110110510: actin cytoskeleton-regulatory complex protein PAN1 [K12875]
110096025: ATP-dependent RNA helicase DBP5-like [K13025; EC 5.6.2.7]
110104482: eukaryotic initiation factor 4A-3 [K13025; EC 5.6.2.7]
110092765: RNA-binding protein Y14A [K12876]
110107773: protein mago nashi homolog 2 [K12877]
110110464: THO complex subunit 2 [K12879]
110112335: THO complex subunit 3 isoform X1 [K12880]
110097997: THO complex subunit 4C-like [K12881]
110111740: THO complex subunit 4D isoform X1 [K12881]
110098339: THO complex subunit 4A [K12881]
110104444: THO complex subunit 4A [K12881]
110100335: THO complex subunit 4D-like [K12881]
110100435: nuclear cap-binding protein subunit 1 [K12882]
110106610: nuclear cap-binding protein subunit 2-like [K12883]
110104676: nuclear cap-binding protein subunit 2 [K12883]
110111589: glycine-rich RNA-binding protein 1-like [K12741]
110111316: UBP1-associated protein 2A isoform X2 [K12741]
110112463: UBP1-associated protein 2A [K12741]
110111350: UBP1-associated protein 2C [K12741]
110101090: heterogeneous nuclear ribonucleoprotein A3 homolog 1 [K12741]
110107127: UBP1-associated protein 2A [K12741]
110102782: heterogeneous nuclear ribonucleoprotein 1 [K12741]
110111419: UBP1-associated protein 2A-like [K12741]
110113258: glycine-rich RNA-binding protein 3, mitochondrial [K12741]
110114301: UBP1-associated protein 2B [K12741]
110106206: UBP1-associated protein 2C-like [K12741]
110096771: glycine-rich RNA-binding protein 10 [K12741]
110101240: UBP1-associated protein 2C [K12741]
114578330: UBP1-associated protein 2B-like [K12741]
110094472: serine/arginine-rich splicing factor SR34B isoform X1 [K12890]
110102607: serine/arginine-rich splicing factor SR34A [K12890]
110113150: serine/arginine-rich splicing factor SR30-like isoform X1 [K12890]
110092313: serine/arginine-rich splicing factor SR34A isoform X1 [K12890]
110092257: serine/arginine-rich splicing factor SC35 [K12891]
110099048: serine/arginine-rich splicing factor RS31 isoform X1 [K12893]
110100397: serine/arginine-rich splicing factor RS41 isoform X1 [K12893]
110096899: serine/arginine-rich splicing factor RSZ21A [K12896]
110109599: serine/arginine-rich splicing factor RS2Z32-like [K12896]
110091981: serine/arginine-rich splicing factor RSZ23 isoform X1 [K12896]
110108776: serine/arginine-rich splicing factor RSZ21A isoform X1 [K12896]
110093740: serine/arginine-rich splicing factor RSZ21 isoform X1 [K12896]
110099933: serine/arginine-rich splicing factor SR45a isoform X3 [K12897]
110096239: serine/arginine-rich splicing factor SR45a [K12897]
110115024: serine/arginine-rich SC35-like splicing factor SCL30 [K12900]
110107448: serine/arginine-rich SC35-like splicing factor SCL28 isoform X1 [K12900]
110095444: serine/arginine-rich SC35-like splicing factor SCL33 [K12900]
